Organism: Candidatus Uabimicrobium amorphum. Proteins placed by automatic annotation (unreviewed entries).

Member: apolipoprotein N-acyltransferase (EC 2.3.1.269). Genes: lnt (UABAM_04461, A0A5S9F4S0)
  N-terminal S-1,2-diacyl-sn-glyceryl-L-cysteinyl-[lipoprotein] + a glycerophospholipid = N-acyl-S-1,2-diacyl-sn-glyceryl-L-cysteinyl-[lipoprotein] + a 2-acyl-sn-glycero-3-phospholipid + H(+) [RHEA:48228]

Pathway: lipoprotein biosynthesis (N-acyl transfer) (protein modification) in Candidatus Uabimicrobium amorphum.
